Protein export - Humibacter ginsenosidimutans
KEGG pathway huw03060
Organism: Humibacter ginsenosidimutans (Prokaryotes > Bacteria > Actinomycetota > Humibacter)
Genes are placed on KEGG's reference pathway by orthology. The organism may not use every step.
Only part of this genome's gene assignments is listed here.
Class: Genetic Information Processing > Folding, sorting and degradation

The protein export is the active transport of proteins from the cytoplasm to the exterior of the cell, or to the periplasmic compartment in Gram-negative bacteria. The sec dependent pathway is the general protein export system that transports newly synthesized proteins into or across the cell membrane. The translocation channel is formed from a conserved trimeric membrane protein complex, called the Sec61/SecY complex. The twin-arginine translocation (Tat) pathway is another protein transport system that transports folded proteins in bacteria, archaea, and chloroplasts. Many Tat systems comprise three functionally different membrane proteins, TatA, TatB, and TatC, but TatA and TatE seem to have overlapping functions, with TatA having by far the more important role.

## Genes
* ffs (FPZ11_17240): signal recognition particle 4.5S RNA [K01983]
* secA (FPZ11_18500): preprotein translocase subunit SecA [K03070; EC 7.4.2.8]
* secD (FPZ11_02780): preprotein translocase subunit SecD [K03072]
* secE (FPZ11_16495): preprotein translocase subunit SecE [K03073]
* secF (FPZ11_02775): preprotein translocase subunit SecF [K03074]
* secG (FPZ11_02280): preprotein translocase subunit SecG [K03075]
* secY (FPZ11_09445): preprotein translocase subunit SecY [K03076]
* lepB (FPZ11_04230): signal peptidase I [K03100; EC 3.4.21.89]
* lepB (FPZ11_09670): signal peptidase I [K03100; EC 3.4.21.89]
* lepB (FPZ11_18875): signal peptidase I [K03100; EC 3.4.21.89]
* lspA (FPZ11_01735): signal peptidase II [K03101; EC 3.4.23.36]
* FPZ11_04270: signal recognition particle protein [K03106; EC 3.6.5.4]
* ftsY (FPZ11_04280): fused signal recognition particle receptor [K03110]
* tatA (FPZ11_01920): sec-independent protein translocase protein TatA [K03116]
* tatC (FPZ11_01915): sec-independent protein translocase protein TatC [K03118]
* yajC (FPZ11_02785): preprotein translocase subunit YajC [K03210]
* yidC (FPZ11_12875): membrane protein insertase YidC [K03217]
